One subsystem of EMBL GEMs Chlorogloeopsis fritschii PCC 6912, a genome-scale metabolic model of Chlorogloeopsis fritschii PCC 6912: 12 reactions and 15 genes.
The model file names no subsystems; reactions are grouped by the subsystem or pathway that their identifiers have in BiGG, VMH, KEGG or MetaCyc, so a group may be only a fragment of its pathway.

reaction | equation | compartment | EC | gene rule | PMID
Beta-D-Glucose-6-phosphate NADP+ 1-oxoreductase | NADP+ + Beta D glucose 6 phosphate => 6-phospho-D-glucono-1,5-lactone + H+ + NADPH | cytosol | 1.1.1.49 | WP_016876418.1 | -
Glucose 6-phosphate dehydrogenase | D-Glucose 6-phosphate + NADP+ <=> 6-phospho-D-glucono-1,5-lactone + H+ + NADPH | cytosol | 1.1.1.49 | WP_016875860.1 or WP_016876418.1 | -
6-phosphogluconolactonase | 6-phospho-D-glucono-1,5-lactone + H2O => 6-Phospho-D-gluconate + H+ | cytosol | 3.1.1.31 | WP_016876931.1 | -
Phosphogluconate dehydrogenase | 6-Phospho-D-gluconate + NADP+ => CO2 + NADPH + D-Ribulose 5-phosphate | cytosol | 1.1.1.44 | WP_016876892.1 | -
Ribulose 5-phosphate 3-epimerase | D-Ribulose 5-phosphate <=> D-Xylulose 5-phosphate | cytosol | 5.1.3.1 | WP_016878457.1 | -
Transketolase | Alpha-D-Ribose 5-phosphate + D-Xylulose 5-phosphate <=> Glyceraldehyde 3-phosphate + Sedoheptulose 7-phosphate | cytosol | 2.2.1.1 | WP_016878951.1 or WP_016879606.1 | -
Transaldolase | Glyceraldehyde 3-phosphate + Sedoheptulose 7-phosphate <=> D-Erythrose 4-phosphate + D-Fructose 6-phosphate | cytosol | 2.2.1.2 | WP_016874473.1 or WP_016876419.1 | -
Sedoheptulose 1,7-bisphosphate D-glyceraldehyde-3-phosphate-lyase | Sedoheptulose 1,7-bisphosphate <=> Dihydroxyacetone phosphate + D-Erythrose 4-phosphate | cytosol | 4.1.2.13 | WP_016873790.1 | -
Transketolase | D-Erythrose 4-phosphate + D-Xylulose 5-phosphate <=> D-Fructose 6-phosphate + Glyceraldehyde 3-phosphate | cytosol | 2.2.1.1 | WP_016878951.1 or WP_016879606.1 | -
Phosphofructokinase (s7p) | ATP + Sedoheptulose 7-phosphate => ADP + H+ + Sedoheptulose 1,7-bisphosphate | cytosol | 2.7.1.11 | WP_016875250.1 | -
Sedoheptulose-bisphosphatase | H2O + Sedoheptulose 1,7-bisphosphate => Phosphate + Sedoheptulose 7-phosphate | cytosol | 3.1.3.37 | WP_016872491.1 or WP_016876421.1 | -
Ribose-5-phosphate isomerase | Alpha-D-Ribose 5-phosphate <=> D-Ribulose 5-phosphate | cytosol | 5.3.1.6 | WP_016874849.1 or WP_016877979.1 | -

Genes: WP_016873790.1, WP_016876418.1, WP_016875860.1, WP_016876892.1, WP_016875250.1, WP_016876931.1, WP_016878457.1, WP_016874849.1, WP_016877979.1, WP_016872491.1, WP_016876421.1, WP_016874473.1, WP_016876419.1, WP_016878951.1, WP_016879606.1

Subsystem: Pentose phosphate pathway